Organism: Mucilaginibacter polytrichastri. Proteins placed by automatic annotation (unreviewed entries).

Member: N-acetylmuramic acid 6-phosphate etherase (EC 4.2.1.126). Genes: murQ (RG47T_4347, A0A1Q6A4C6)
  N-acetyl-D-muramate 6-phosphate + H2O = N-acetyl-D-glucosamine 6-phosphate + (R)-lactate [RHEA:26410]

Pathway: N-acetylmuramate degradation (amino-sugar metabolism) in Mucilaginibacter polytrichastri.
